Protein lipoylation via exogenous pathway in Labilibaculum manganireducens

Class: Protein modification. Proteins placed by automatic annotation (unreviewed entries).

Sub-pathway: protein N(6)-(lipoyl)lysine from lipoate
Step 1 of 2: lipoate--protein ligase (EC 6.3.1.20). Genes: BZG01_17975 (A0A2N3HVR1)
  L-lysyl-[lipoyl-carrier protein] + (R)-lipoate + ATP = N(6)-[(R)-lipoyl]-L-lysyl-[lipoyl-carrier protein] + AMP + diphosphate + H(+) [RHEA:49288]
